Organism: Solanum tuberosum
Source: MapMan bin assignment (Mercator4 v7, UniTato)

Component (5):
Soltu.DM.03G000350, Soltu.DM.07G027440, Soltu.DM.09G025150, Soltu.DM.12G021140, Soltu.DM.12G023550

Component (9):
Soltu.DM.05G000100, Soltu.DM.01G009990, Soltu.DM.06G017540, Soltu.DM.04G000800, Soltu.DM.01G043170, Soltu.DM.11G011150, Soltu.DM.10G011920, Soltu.DM.06G017550, Soltu.DM.06G017560

MapMan bin: Vesicle trafficking > anterograde trafficking > protein cargo receptor activities > P24 GPI-anchor protein cargo receptor complex
Identifier: 22.1.2.1
Parent bin: Vesicle trafficking > anterograde trafficking > protein cargo receptor activities
Child terms with annotated genes: Vesicle trafficking > anterograde trafficking > protein cargo receptor activities > P24 GPI-anchor protein cargo receptor complex > component *(p24-beta (5); Vesicle trafficking > anterograde trafficking > protein cargo receptor activities > P24 GPI-anchor protein cargo receptor complex > component *(p24-delta (9)
